beta-Lactam resistance - Desulfobacula toluolica
KEGG pathway dto01501
Organism: Desulfobacula toluolica (Prokaryotes > Bacteria > Thermodesulfobacteriota > Desulfobacula)
Projected from a reference pathway through KEGG orthologs, so not all of it need apply to this organism.
Class: Human Diseases > Drug resistance: antimicrobial

Interactions and regulation (reference wiring, genes placed by orthology)
  Colistin (INN)/Polymyxin B (INN) indirectly activates TOL2_C04000 [parS].
  beta-Lactam antibiotics inhibits pbpA2/pbpA4, mrdA, penA and the complex of mdtC/ttgH/mtdC2 + mdtE/ttgG/mtdA2 + TOL2_C13990 [tolC]/TOL2_C19890 [tolC]/TOL2_C04020 [oprM].

Genes
  nagZ (TOL2_C25050): NagZ: beta-N-acetylhexosaminidase [K01207; EC 3.2.1.52]
  mdtE (TOL2_C10970): membrane fusion protein, multidrug efflux system [K03585]
  ttgG (TOL2_C37890): membrane fusion protein, multidrug efflux system [K03585]
  mtdA2 (TOL2_C40950): membrane fusion protein, multidrug efflux system [K03585]
  penA (TOL2_C12150): PenA: penicillin-binding protein 2 [K03587; EC 3.4.16.4]
  pbpA2 (TOL2_C08710): PbpA2: penicillin-binding protein 1A [K05366; EC 2.4.99.28, 3.4.16.4]
  pbpA4 (TOL2_C34990): PbpA4: penicillin-binding protein 1A [K05366; EC 2.4.99.28, 3.4.16.4]
  mrdA (TOL2_C19640): MrdA: penicillin-binding protein 2 [K05515; EC 3.4.16.4]
  TOL2_C13990: outer membrane efflux protein [K12340]
  TOL2_C19890: outer membrane efflux protein, TolC-like [K12340]
  TOL2_C04000: two component system sensor histidine kinase [K18072; EC 2.7.13.3]
  mdtC (TOL2_C10960): multidrug efflux pump [K18138]
  ttgH (TOL2_C37880): multidrug efflux pump [K18138]
  mtdC2 (TOL2_C40940): multidrug efflux pump [K18138]
  TOL2_C04020: predicted outer membrane efflux pump protein [K18139]
